Organism: Mesobacillus selenatarsenatis SF-1. Proteins placed by automatic annotation (unreviewed entries).

Sub-pathway: malonyl-CoA from acetyl-CoA
Step 1 of 1: biotin carboxylase (EC 6.3.4.14). Genes: SAMD00020551_3515 (A0A0A8X612)
  N(6)-biotinyl-L-lysyl-[protein] + hydrogencarbonate + ATP = N(6)-carboxybiotinyl-L-lysyl-[protein] + ADP + phosphate + H(+) [RHEA:13501]
Step 1 of 1: acetyl-CoA carboxytransferase (EC 2.1.3.15). Genes: accD (SAMD00020551_4670, A0A0A8X977), accA (SAMD00020551_4669, A0A0A8XBS7)
  N(6)-carboxybiotinyl-L-lysyl-[protein] + acetyl-CoA = N(6)-biotinyl-L-lysyl-[protein] + malonyl-CoA [RHEA:54728]

Pathway: malonyl-CoA biosynthesis (lipid metabolism) in Mesobacillus selenatarsenatis SF-1.
